Pathway: Pantothenate and CoA biosynthesis - Anaerococcus obesiensis
KEGG pathway aob00770
Organism: Anaerococcus obesiensis (Prokaryotes > Bacteria > other Bacillota > Anaerococcus)
Projected from a reference pathway through KEGG orthologs, so not all of it need apply to this organism.
Class: Metabolism > Metabolism of cofactors and vitamins

## Coenzyme A biosynthesis, pantothenate => CoA (module M00120, complete in this genome)
(1) Pantothenate => D-4'-Phosphopantothenate. ATP + Pantothenate <=> ADP + D-4'-Phosphopantothenate (R03018, EC 2.7.1.33). Catalysed by type III pantothenate kinase: I6H46_05800.
(2) D-4'-Phosphopantothenate => (R)-4'-Phosphopantothenoyl-L-cysteine. CTP + D-4'-Phosphopantothenate + L-Cysteine <=> CMP + Diphosphate + (R)-4'-Phosphopantothenoyl-L-cysteine (R04231, EC 6.3.2.5). Catalysed by phosphopantothenoylcysteine decarboxylase / phosphopantothenate---cysteine ligase: coaBC (I6H46_08240).
(3) (R)-4'-Phosphopantothenoyl-L-cysteine => Pantetheine 4'-phosphate. (R)-4'-Phosphopantothenoyl-L-cysteine <=> Pantetheine 4'-phosphate + CO2 (R03269, EC 4.1.1.36). Catalysed by phosphopantothenoylcysteine decarboxylase / phosphopantothenate---cysteine ligase: coaBC.
(4) Pantetheine 4'-phosphate <=> Dephospho-CoA. ATP + Pantetheine 4'-phosphate <=> Diphosphate + Dephospho-CoA (R03035, EC 2.7.7.3). Catalysed by pantetheine-phosphate adenylyltransferase: coaD (I6H46_08665).
(5) Dephospho-CoA => CoA. ATP + Dephospho-CoA <=> ADP + CoA (R00130, EC 2.7.1.24). Catalysed by dephospho-CoA kinase: I6H46_06735.

## Further reactions
- L-Aspartate => beta-Alanine. L-Aspartate <=> beta-Alanine + CO2 (R00489, EC 4.1.1.11). Catalysed by aspartate 1-decarboxylase: I6H46_03510.
- (R)-Pantoate + beta-Alanine => Pantothenate. ATP + (R)-Pantoate + beta-Alanine <=> AMP + Diphosphate + Pantothenate (R02473, EC 6.3.2.1). Catalysed by pantoate--beta-alanine ligase: I6H46_03505.
- 3-Aminopropanal => beta-Alanine. 3-Aminopropanal + NAD+ + H2O <=> beta-Alanine + NADH + H+ (R00904, EC 1.2.1.3). Catalysed by aldehyde dehydrogenase (NAD+): I6H46_08895.
- CoA + Apo-[acyl-carrier protein] => Acyl-carrier protein + Adenosine 3',5'-bisphosphate. CoA + Apo-[acyl-carrier protein] <=> Adenosine 3',5'-bisphosphate + Acyl-carrier protein (R01625, EC 2.7.8.-). Catalysed by 4'-phosphopantetheinyl transferase: I6H46_06255.
- 5,6-Dihydrouracil => 3-Ureidopropionate. 5,6-Dihydrouracil + H2O <=> 3-Ureidopropionate (R02269, EC 3.5.2.2). Catalysed by dihydropyrimidinase: hydA (I6H46_01610), hydA (I6H46_01655).
- Pantetheine => Pantetheine 4'-phosphate. ATP + Pantetheine <=> ADP + Pantetheine 4'-phosphate (R02971, EC 2.7.1.33). Catalysed by type III pantothenate kinase: I6H46_05800.
- N-((R)-Pantothenoyl)-L-cysteine => (R)-4'-Phosphopantothenoyl-L-cysteine. ATP + N-((R)-Pantothenoyl)-L-cysteine <=> ADP + (R)-4'-Phosphopantothenoyl-L-cysteine (R04391, EC 2.7.1.33). Catalysed by type III pantothenate kinase: I6H46_05800.

## Modules complete in this genome
- Coenzyme A biosynthesis, pantothenate => CoA (M00120)
